Organism: Oropetium thomaeum
Source: MapMan bin assignment (PLAZA 5.0)

Genes assigned to this bin (5):
Ot_Chr4_g23601, Ot_Un160_gn40276, Ot_Un164_gn40388, Ot_Un166_gn40490, Ot_Un5_gn41040

MapMan bin: Protein biosynthesis > organelle machinery > mitochondrial ribosome > large ribosomal subunit proteome > component mtRPL2-N-terminal
Identifier: 17.7.1.1.2
Parent bin: Protein biosynthesis > organelle machinery > mitochondrial ribosome > large ribosomal subunit proteome
